L-serine biosynthesis in Maioricimonas rarisocia

Class: Amino-acid biosynthesis. Proteins placed by automatic annotation (unreviewed entries).

Sub-pathway: L-serine from 3-phospho-D-glycerate
Step 1 of 3: phosphoglycerate dehydrogenase (EC 1.1.1.95); 2-oxoglutarate reductase (EC 1.1.1.399). Genes: serA_2 (Mal4_37950, A0A517ZAH9)
  (2R)-3-phosphoglycerate + NAD(+) = 3-phosphooxypyruvate + NADH + H(+) [RHEA:12641]
  (R)-2-hydroxyglutarate + NAD(+) = 2-oxoglutarate + NADH + H(+) [RHEA:49612]
Step 2 of 3: phosphoserine transaminase (EC 2.6.1.52). Genes: serC (Mal4_31040, A0A517Z8I0)
  O-phospho-L-serine + 2-oxoglutarate = 3-phosphooxypyruvate + L-glutamate [RHEA:14329]
  4-(phosphooxy)-L-threonine + 2-oxoglutarate = (R)-3-hydroxy-2-oxo-4-phosphooxybutanoate + L-glutamate [RHEA:16573]
